Terpenoid backbone biosynthesis in Saccharomyces eubayanus
Subsystem of ecModel_batch (Yeast-Species-GEMs, ec_Saccharomyces_eubayanus_GEM), a genome-scale metabolic model of Saccharomyces eubayanus. It holds 42 reactions and 14 genes.

1. trans-pentaprenyltranstransferase, EC 2.5.1.-
   isopentenyl diphosphate + pentaprenyl diphosphate → diphosphate + hexaprenyl diphosphate  (mitochondrion)
   Genes: COQ1 [A0A0L8RN23_SACEU]

2. acetyl-CoA C-acetyltransferase, EC 2.3.1.9
   2 acetyl-CoA → acetoacetyl-CoA + coenzyme A  (cytoplasm)
   Genes: ERG10 [A0A0L8RA19_SACEU]

3. acetyl-CoA C-acetyltransferase (reversible), EC 2.3.1.9
   acetoacetyl-CoA + coenzyme A → 2 acetyl-CoA  (cytoplasm)
   Genes: ERG10 [A0A0L8RA19_SACEU]

4. hydroxymethylglutaryl CoA synthase (No1)
   acetoacetyl-CoA + acetyl-CoA + H2O + 8.33334e-06 prot_A0A0L8RCR8 → 3-hydroxy-3-methylglutaryl-CoA + coenzyme A + H+  (cytoplasm)
   Genes: ERG13 [A0A0L8RCR8_SACEU]

5. hydroxymethylglutaryl CoA reductase, EC 1.1.1.34
   3-hydroxy-3-methylglutaryl-CoA + 2 H+ + 2 NADPH → (R)-mevalonate + coenzyme A + 2 NADP(+)  (cytoplasm)
   Genes: HMG2 [YLR450W] or HMG1 [A0A0L8RDJ9_SACEU]

6. mevalonate kinase (atp) (No1)
   (R)-mevalonate + ATP + 1.2684e-05 prot_A0A0L8RDM3 → (R)-5-phosphomevalonic acid + ADP + H+  (cytoplasm)
   Genes: ERG12 [A0A0L8RDM3_SACEU]

7. phosphomevalonate kinase, EC 2.7.4.2
   (R)-5-phosphomevalonic acid + ATP → (R)-5-diphosphomevalonic acid + ADP  (cytoplasm)
   Genes: ERG8 [A0A0L8RDN3_SACEU]

8. mevalonate pyrophoshate decarboxylase (No1)
   (R)-5-diphosphomevalonic acid + ATP + 5.6689e-05 prot_A0A0L8RCM4 → ADP + carbon dioxide + isopentenyl diphosphate + phosphate  (cytoplasm)
   Genes: MVD1 [A0A0L8RCM4_SACEU]

9. dimethylallyltranstransferase, EC 2.5.1.1, 2.5.1.10
   isopentenyl diphosphate + prenyl diphosphate(3-) → diphosphate + geranyl diphosphate  (cytoplasm)
   Genes: ERG20 [A0A0L8RG96_SACEU]

10. geranyltranstransferase, EC 2.5.1.1, 2.5.1.10
   geranyl diphosphate + isopentenyl diphosphate → farnesyl diphosphate + diphosphate  (cytoplasm)
   Genes: ERG20 [A0A0L8RG96_SACEU]

11. farnesyltranstransferase, EC 2.5.1.-, 2.5.1.1, 2.5.1.10, 2.5.1.29
   farnesyl diphosphate + isopentenyl diphosphate → geranylgeranyl diphosphate + diphosphate  (cytoplasm)
   Genes: BTS1 [A0A0L8R9Y6_SACEU]

12. isopentenyl-diphosphate D-isomerase, EC 5.3.3.2
   isopentenyl diphosphate → prenyl diphosphate(3-)  (cytoplasm)
   Genes: IDI1 [A0A0L8R9S9_SACEU]

13. isopentenyl-diphosphate D-isomerase (reversible), EC 5.3.3.2
   prenyl diphosphate(3-) → isopentenyl diphosphate  (cytoplasm)
   Genes: IDI1 [A0A0L8R9S9_SACEU]

14. mevalonate kinase (ctp) (No1)
   (R)-mevalonate + CTP + 1.2684e-05 prot_A0A0L8RDM3 → (R)-5-phosphomevalonic acid + CDP + H+  (cytoplasm)
   Genes: ERG12 [A0A0L8RDM3_SACEU]

15. mevalonate kinase (gtp) (No1)
   (R)-mevalonate + GTP + 1.2684e-05 prot_A0A0L8RDM3 → (R)-5-phosphomevalonic acid + GDP + H+  (cytoplasm)
   Genes: ERG12 [A0A0L8RDM3_SACEU]

16. mevalonate kinase (UTP) (No1)
   (R)-mevalonate + UTP + 1.2684e-05 prot_A0A0L8RDM3 → (R)-5-phosphomevalonic acid + H+ + UDP  (cytoplasm)
   Genes: ERG12 [A0A0L8RDM3_SACEU]

17. acetyl-CoA C-acetyltransferase, EC 2.3.1.9
   2 acetyl-CoA → acetoacetyl-CoA + coenzyme A  (mitochondrion)
   Genes: ERG10 [A0A0L8RA19_SACEU]

18. acetyl-CoA C-acetyltransferase (reversible), EC 2.3.1.9
   acetoacetyl-CoA + coenzyme A → 2 acetyl-CoA  (mitochondrion)
   Genes: ERG10 [A0A0L8RA19_SACEU]

19. hydroxymethylglutaryl CoA synthase (No1)
   acetoacetyl-CoA [mitochondrion] + acetyl-CoA [mitochondrion] + H2O [mitochondrion] + 8.33334e-06 prot_A0A0L8RCR8 [cytoplasm] → 3-hydroxy-3-methylglutaryl-CoA [mitochondrion] + coenzyme A [mitochondrion] + H+ [mitochondrion]
   Genes: ERG13 [A0A0L8RCR8_SACEU]

20. CAAX farnesyltransferase, EC 2.5.1.58
   4-hydroxybenzoate + nonaprenyl diphosphate → diphosphate + 2 H+ + nonaprenyl 4-hydroxybenzoate  (cytoplasm)
   Genes: RAM1 [A0A0L8RLG5_SACEU] and RAM2 [A0A0L8RFS2_SACEU]

21. CAAX farnesyltransferase (reversible), EC 2.5.1.58
   diphosphate + 2 H+ + nonaprenyl 4-hydroxybenzoate → 4-hydroxybenzoate + nonaprenyl diphosphate  (cytoplasm)
   Genes: RAM1 [A0A0L8RLG5_SACEU] and RAM2 [A0A0L8RFS2_SACEU]

22. cis-prenyltransferase step 01 (No1)
   farnesyl diphosphate [lipid particle] + isopentenyl diphosphate [lipid particle] + 8.4175e-05 prot_A0A0L8RN06 [cytoplasm] → diphosphate [lipid particle] + geranylgeranyl diphosphate [lipid particle]
   Genes: RER2 [A0A0L8RN06_SACEU]

23. cis-prenyltransferase step 02 (No1)
   geranylgeranyl diphosphate [lipid particle] + isopentenyl diphosphate [lipid particle] + 0.00081699 prot_A0A0L8RN06 [cytoplasm] → diphosphate [lipid particle] + pentaprenyl diphosphate [lipid particle]
   Genes: RER2 [A0A0L8RN06_SACEU]

24. cis-prenyltransferase step 03 (No1)
   isopentenyl diphosphate [lipid particle] + pentaprenyl diphosphate [lipid particle] + 0.0075075 prot_A0A0L8RN06 [cytoplasm] → diphosphate [lipid particle] + hexaprenyl diphosphate [lipid particle]
   Genes: RER2 [A0A0L8RN06_SACEU]

25. cis-prenyltransferase step 04 (No1)
   hexaprenyl diphosphate [lipid particle] + isopentenyl diphosphate [lipid particle] + 0.0075075 prot_A0A0L8RN06 [cytoplasm] → diphosphate [lipid particle] + heptaprenyl diphosphate [lipid particle]
   Genes: RER2 [A0A0L8RN06_SACEU]

26. cis-prenyltransferase step 05 (No1)
   heptaprenyl diphosphate [lipid particle] + isopentenyl diphosphate [lipid particle] + 0.0075075 prot_A0A0L8RN06 [cytoplasm] → diphosphate [lipid particle] + octaprenyl diphosphate [lipid particle]
   Genes: RER2 [A0A0L8RN06_SACEU]

27. cis-prenyltransferase step 06 (No1)
   isopentenyl diphosphate [lipid particle] + octaprenyl diphosphate [lipid particle] + 0.0075075 prot_A0A0L8RN06 [cytoplasm] → diphosphate [lipid particle] + nonaprenyl diphosphate [lipid particle]
   Genes: RER2 [A0A0L8RN06_SACEU]

28. cis-prenyltransferase step 07 (No1)
   isopentenyl diphosphate [lipid particle] + nonaprenyl diphosphate [lipid particle] + 0.0075075 prot_A0A0L8RN06 [cytoplasm] → decaprenyl diphosphate [lipid particle] + diphosphate [lipid particle]
   Genes: RER2 [A0A0L8RN06_SACEU]

29. cis-prenyltransferase step 08 (No1)
   decaprenyl diphosphate [lipid particle] + isopentenyl diphosphate [lipid particle] + 0.0075075 prot_A0A0L8RN06 [cytoplasm] → diphosphate [lipid particle] + undecaprenyl diphosphate [lipid particle]
   Genes: RER2 [A0A0L8RN06_SACEU]

30. cis-prenyltransferase step 09 (No1)
   isopentenyl diphosphate [lipid particle] + undecaprenyl diphosphate [lipid particle] + 0.0075075 prot_A0A0L8RN06 [cytoplasm] → diphosphate [lipid particle] + dodecaprenyl diphosphate [lipid particle]
   Genes: RER2 [A0A0L8RN06_SACEU]

31. cis-prenyltransferase step 10 (No1)
   dodecaprenyl diphosphate [lipid particle] + isopentenyl diphosphate [lipid particle] + 0.0075075 prot_A0A0L8RN06 [cytoplasm] → diphosphate [lipid particle] + tridecaprenyl diphosphate [lipid particle]
   Genes: RER2 [A0A0L8RN06_SACEU]

32. cis-prenyltransferase step 11 (No1)
   isopentenyl diphosphate [lipid particle] + tridecaprenyl diphosphate [lipid particle] + 0.0075075 prot_A0A0L8RN06 [cytoplasm] → diphosphate [lipid particle] + tetradecaprenyl diphosphate [lipid particle]
   Genes: RER2 [A0A0L8RN06_SACEU]

33. cis-prenyltransferase step 12 (No1)
   isopentenyl diphosphate [lipid particle] + tetradecaprenyl diphosphate [lipid particle] + 0.0075075 prot_A0A0L8RN06 [cytoplasm] → diphosphate [lipid particle] + pentadecaprenyl diphosphate [lipid particle]
   Genes: RER2 [A0A0L8RN06_SACEU]

34. cis-prenyltransferase step 13 (No1)
   isopentenyl diphosphate [lipid particle] + pentadecaprenyl diphosphate [lipid particle] + 0.0075075 prot_A0A0L8RN06 [cytoplasm] → diphosphate [lipid particle] + hexadecaprenyl diphosphate [lipid particle]
   Genes: RER2 [A0A0L8RN06_SACEU]

35. cis-prenyltransferase step 14 (No1)
   hexadecaprenyl diphosphate [lipid particle] + isopentenyl diphosphate [lipid particle] + 0.0075075 prot_A0A0L8RN06 [cytoplasm] → diphosphate [lipid particle] + heptadecaprenyl diphosphate [lipid particle]
   Genes: RER2 [A0A0L8RN06_SACEU]

36. cis-prenyltransferase step 15 (No1)
   heptadecaprenyl diphosphate [lipid particle] + isopentenyl diphosphate [lipid particle] + 0.0075075 prot_A0A0L8RN06 [cytoplasm] → diphosphate [lipid particle] + octadecaprenyl diphosphate [lipid particle]
   Genes: RER2 [A0A0L8RN06_SACEU]

37. cis-prenyltransferase step 16 (No1)
   isopentenyl diphosphate [lipid particle] + octadecaprenyl diphosphate [lipid particle] + 0.0075075 prot_A0A0L8RN06 [cytoplasm] → diphosphate [lipid particle] + nonadecaprenyl diphosphate [lipid particle]
   Genes: RER2 [A0A0L8RN06_SACEU]

38. cis-prenyltransferase step 17 (No1)
   isopentenyl diphosphate [lipid particle] + nonadecaprenyl diphosphate [lipid particle] + 0.0075075 prot_A0A0L8RN06 [cytoplasm] → diphosphate [lipid particle] + icosaprenyl diphosphate [lipid particle]
   Genes: RER2 [A0A0L8RN06_SACEU]

39. cis-prenyltransferase step 18 (No1)
   icosaprenyl diphosphate [lipid particle] + isopentenyl diphosphate [lipid particle] + 0.0075075 prot_A0A0L8RN06 [cytoplasm] → diphosphate [lipid particle] + henicosaprenyl diphosphate [lipid particle]
   Genes: RER2 [A0A0L8RN06_SACEU]

40. cis-prenyltransferase step 19 (No1)
   henicosaprenyl diphosphate [lipid particle] + isopentenyl diphosphate [lipid particle] + 0.0075075 prot_A0A0L8RN06 [cytoplasm] → diphosphate [lipid particle] + docosaprenyl diphosphate [lipid particle]
   Genes: RER2 [A0A0L8RN06_SACEU]

41. cis-prenyltransferase step 15 (reversible) (No1)
   diphosphate [lipid particle] + octadecaprenyl diphosphate [lipid particle] + 8.4175e-05 prot_A0A0L8RN06 [cytoplasm] → heptadecaprenyl diphosphate [lipid particle] + isopentenyl diphosphate [lipid particle]
   Genes: RER2 [A0A0L8RN06_SACEU]

42. cis-prenyltransferase step 14 (reversible) (No1)
   diphosphate [lipid particle] + heptadecaprenyl diphosphate [lipid particle] + 8.4175e-05 prot_A0A0L8RN06 [cytoplasm] → hexadecaprenyl diphosphate [lipid particle] + isopentenyl diphosphate [lipid particle]
   Genes: RER2 [A0A0L8RN06_SACEU]